Organism: Acinetobacter baumannii AB0057. Proteins placed by automatic annotation (unreviewed entries).

Member: chorismate lyase (EC 4.1.3.40). Genes: ubiC (AB57_2782, A0A7U4DHD8)
  chorismate = 4-hydroxybenzoate + pyruvate [RHEA:16505]
Member: 4-hydroxybenzoate polyprenyltransferase (EC 2.5.1.39). Genes: ubiA (AB57_2781, A0A7U3Y896)
  all-trans-octaprenyl diphosphate + 4-hydroxybenzoate = 4-hydroxy-3-(all-trans-octaprenyl)benzoate + diphosphate [RHEA:27782]
Member: 2-methoxy-6-polyprenyl-1,4-benzoquinol methylase (EC 2.1.1.201); demethylmenaquinone methyltransferase (EC 2.1.1.163). Genes: ubiE (AB57_0429, A0A7U3Y4E5)
  a 2-methoxy-6-(all-trans-polyprenyl)benzene-1,4-diol + S-adenosyl-L-methionine = a 5-methoxy-2-methyl-3-(all-trans-polyprenyl)benzene-1,4-diol + S-adenosyl-L-homocysteine + H(+) [RHEA:28286]
  a 2-demethylmenaquinol + S-adenosyl-L-methionine = a menaquinol + S-adenosyl-L-homocysteine + H(+) [RHEA:42640]
Other members. Genes: AB57_1121 (A0A7U3Y681), AB57_1120 (A0A7U4DGA0)

Pathway: ubiquinone biosynthesis (cofactor biosynthesis) in Acinetobacter baumannii AB0057.
